# Amino acid metabolism > biosynthesis > shikimate family > tryptophan > tryptophan synthase heterodimer

Organism: Ananas comosus
Source: MapMan bin assignment (PLAZA 5.0)

Amino acid metabolism > biosynthesis > shikimate family > tryptophan > tryptophan synthase heterodimer > subunit alpha (2):
LOC109715789 Aco004220

Identifier: 4.1.5.3.5
Parent bin: Amino acid metabolism > biosynthesis > shikimate family > tryptophan
Child terms with annotated genes: Amino acid metabolism > biosynthesis > shikimate family > tryptophan > tryptophan synthase heterodimer > subunit alpha (2)
